Vesicle trafficking > post-Golgi trafficking > vesicle tethering > Golgin-mediated tethering > golgin (GC1)
Ceratophyllum demersum, MapMan bin assignment (PLAZA 5.0)

Identifier: 22.3.4.10.3
Parent bin: Vesicle trafficking > post-Golgi trafficking > vesicle tethering > Golgin-mediated tethering

Genes assigned to this bin (2):
- CDE02G0772
- CDE04G3494
